Organism: Fragaria vesca
Source: MapMan bin assignment (PLAZA 5.0)

Genes assigned to this bin (1):
- FvH4_4g18570

MapMan bin: Cell cycle organisation > germline development > gamete fusion > gamete adhesion factor (GEX2)
Identifier: 13.7.2.3
Parent bin: Cell cycle organisation > germline development > gamete fusion
